Pathway: Vancomycin resistance - Glaesserella sp. 15-184
KEGG pathway gle01502
Organism: Glaesserella sp. 15-184 (Prokaryotes > Bacteria > other Gammaproteobacteria > Glaesserella)
Derived from the reference map by orthology, which does not show that the pathway is active here.
Only part of this genome's gene assignments is listed here.
Class: Human Diseases > Drug resistance: antimicrobial

Vancomycin (VCM) is a glycopeptide antibiotic agent that inhibits the synthesis of peptidolgycan in the production of bacterial cell walls. It is active in most Gram-positive bacteria and acts by binding to the D-Ala-D-Ala C-terminus of pentapeptide, thus blocking the addition of subunits to the peptidoglycan backbone. The resistance to VCM was first described among enterococci in the late 1980s in Europe. Subsequently, vancomycin-resistant enteococci (VRE) have been observed in many countries. The genes encoding resistance are carried on plasmids that can tranfer themselves from cell to cell and on tranponsons that can jump from plamids to the chromosome. Up to now, at least six resistance operon types are characterized, namely VanA, VanB, VanC, VanD, VanE and VanG. The VanA and VanB operons are detected on plasmids or in the chromosome, whereas the rest are found in the chromosome. In addition, Streptomyces, which is non-pathogenic, non-glycopeptide-producing actinomycete, also shows high-level resistance to VCM. In Streptomyces, novel genes (vanK and vanJ) are characterized with no counterparts found in the resistance clusters of pathogenic bacteria. The expression of vancomycin resistance pathway is induced by the VanS-VanR two component system, and D-Ala-D-Lac or D-Ala-D-Ser dipsipeptides are formed in place of D-Ala-D-Ala dipeptide. Thus, VCM cannot bind to pentadepsipeptide[D-Lac] or pentadepsipeptide[D-Ser]. The D-Ala-D-Lac variation shows high levels of resistance to VCM, especially in VanA type, wheras the D-Ala-D-Ser variation shows low levels of resistance. The modified pepidoglycan can interact with cross-linking enzymes (PBPs), thus cell wall is successfully formed.

Genes
  CJD39_06625: phospho-N-acetylmuramoyl-pentapeptide-transferase [K01000; EC 2.7.8.13]
  alr (CJD39_00415): alanine racemase [K01775; EC 5.1.1.1]
  CJD39_06600: D-alanine--D-alanine ligase [K01921; EC 6.3.2.4]
  CJD39_06630: UDP-N-acetylmuramoyl-tripeptide--D-alanyl-D-alanine ligase [K01929; EC 6.3.2.10]
  murG (CJD39_06610): undecaprenyldiphospho-muramoylpentapeptide beta-N-acetylglucosaminyltransferase [K02563; EC 2.4.1.227]
